Streptomycin biosynthesis in unclassified Ruminococcaceae (metagenomic species pangenome msp_0393)
Subsystem of Gut microbiome atlas model msp_0393, a genome-scale metabolic model of unclassified Ruminococcaceae (metagenomic species pangenome msp_0393). It holds 7 reactions.
The model file names no subsystems; reactions are grouped by the subsystem or pathway that their identifiers have in BiGG, VMH, KEGG or MetaCyc, so a group may be only a fragment of its pathway.

- ATP + D-Glucose -> ADP + D-glucose-6-phosphate in the cytosol. ATP:D-glucose 6-phosphotransferase (EC 2.7.1.1, 2.7.1.2), no gene assigned.
- NADH + H+ + 2-Inosose -> NAD + L-Inositol in the cytosol. myo-Inositol:NAD+ 2-oxidoreductase (EC 1.1.1.18), no gene assigned.
- H2O + Inositol 3-phosphate -> Phosphate + H+ + L-Inositol in the cytosol. 1D-myo-Inositol 3-phosphate phosphahydrolase (EC 3.1.3.25), no gene assigned.
- Glucose-1-phosphate + TTP <-> PPi + dTDPglucose in the cytosol. dTTP:alpha-D-glucose-1-phosphate thymidylyltransferase (EC 2.7.7.24, 2.7.7.33), no gene assigned.
- dTDPglucose -> H2O + dTDP-4-oxo-6-deoxy-D-glucose in the cytosol. dTDPglucose 4,6-hydro-lyase (EC 4.2.1.46), no gene assigned.
- dTDP-4-oxo-6-deoxy-D-glucose <-> dTDP-4-oxo-L-rhamnose in the cytosol. dTDP-4-dehydro-6-deoxy-D-glucose 3,5-epimerase (EC 5.1.3.13), no gene assigned.
- NADPH + H+ + dTDP-4-oxo-L-rhamnose -> NADP + dTDP-rhamnose in the cytosol. dTDP-6-deoxy-L-mannose:NADP+ 4-oxidoreductase (EC 1.1.1.133), no gene assigned.